Organism: Homo sapiens

Components:
1. LYPD3 (Ly6/PLAUR domain-containing protein 3, UniProt O95274)
2. TMC4 (Voltage-gated chloride channel TMC4, UniProt Q7Z404)
3. DNAJC22 (DnaJ homolog subfamily C member 22, UniProt Q8N4W6)

hu.MAP: huMAP3_06348.1
Evidence: machine learning method evidence used in automatic assertion (ECO:0008004)

Complex: Predicted complex DNAJC22-LYPD3-TMC4
Complex Portal accession: CPX-13236